Galactose metabolism in Novosphingobium guangzhouense

Class: Carbohydrate metabolism. Proteins placed by automatic annotation (unreviewed entries).

Member: UDP-glucose 4-epimerase (EC 5.1.3.2). Genes: A8V01_20885 (A0A2K2FZY7)
  UDP-alpha-D-glucose = UDP-alpha-D-galactose [RHEA:22168]
